Organism: Daucus carota
Source: MapMan bin assignment (PLAZA 5.0)

Genes assigned to this bin (1):
- DCAR_008656

MapMan bin: Photosynthesis > photophosphorylation > linear electron flow > ferredoxin-NADP reductase (FNR) activity > FNR membrane-tethering > FNR-recruitment protein (TROL)
Identifier: 1.1.5.2.2.1
Parent bin: Photosynthesis > photophosphorylation > linear electron flow > ferredoxin-NADP reductase (FNR) activity > FNR membrane-tethering
